D-alanine biosynthesis in Planotetraspora silvatica

Class: Amino-acid biosynthesis. Proteins placed by automatic annotation (unreviewed entries).

Sub-pathway: D-alanine from L-alanine
Step 1 of 1: alanine racemase (EC 5.1.1.1). Genes: alr (Psi02_35660, A0A8J3UNR8)
  L-alanine = D-alanine [RHEA:20249]
